Organism: Roseobacter litoralis Och 149. Proteins placed by automatic annotation (unreviewed entries).

Other members. Genes: RLO149_p940300 (F7ZM38)

Pathway: acetoin degradation (ketone degradation) in Roseobacter litoralis Och 149.
